A KEGG organism pathway
Organism: Rummeliibacillus stabekisii (Prokaryotes > Bacteria > Bacilli > Rummeliibacillus)
Projected from a reference pathway through KEGG orthologs, so not all of it need apply to this organism.
Only part of this genome's gene assignments is listed here.

[Reaction sequence 1]
1. Pantothenate => D-4'-Phosphopantothenate. ATP + Pantothenate <=> ADP + D-4'-Phosphopantothenate (R03018, EC 2.7.1.33). Catalysed by type III pantothenate kinase: ATY39_15470; type II pantothenate kinase: ATY39_08090.
2. D-4'-Phosphopantothenate => (R)-4'-Phosphopantothenoyl-L-cysteine. CTP + D-4'-Phosphopantothenate + L-Cysteine <=> CMP + Diphosphate + (R)-4'-Phosphopantothenoyl-L-cysteine (R04231, EC 6.3.2.5). Catalysed by phosphopantothenoylcysteine decarboxylase / phosphopantothenate---cysteine ligase: ATY39_02365.
3. (R)-4'-Phosphopantothenoyl-L-cysteine => Pantetheine 4'-phosphate. (R)-4'-Phosphopantothenoyl-L-cysteine <=> Pantetheine 4'-phosphate + CO2 (R03269, EC 4.1.1.36). Catalysed by phosphopantothenoylcysteine decarboxylase / phosphopantothenate---cysteine ligase: ATY39_02365.
4. Pantetheine 4'-phosphate <=> Dephospho-CoA. ATP + Pantetheine 4'-phosphate <=> Diphosphate + Dephospho-CoA (R03035, EC 2.7.7.3). Catalysed by pantetheine-phosphate adenylyltransferase: coaD (ATY39_02115).
5. Dephospho-CoA => CoA. ATP + Dephospho-CoA <=> ADP + CoA (R00130, EC 2.7.1.24). Catalysed by dephospho-CoA kinase: ATY39_09020.

[Reaction sequence 2 (genes listed for only part of it)]
1. L-Valine <=> 3-Methyl-2-oxobutanoic acid. Reaction R01214.
2. 3-Methyl-2-oxobutanoic acid => 2-Dehydropantoate. 5,10-Methylenetetrahydrofolate + 3-Methyl-2-oxobutanoic acid + H2O <=> Tetrahydrofolate + 2-Dehydropantoate (R01226, EC 2.1.2.11). Catalysed by 3-methyl-2-oxobutanoate hydroxymethyltransferase: ATY39_03900.
3. 2-Dehydropantoate <=> (R)-Pantoate. (R)-Pantoate + NADP+ <=> 2-Dehydropantoate + NADPH + H+ (R02472, EC 1.1.1.169). Catalysed by 2-dehydropantoate 2-reductase: ATY39_02155, ATY39_08035.
4. New starting compound: L-Aspartate => beta-Alanine. L-Aspartate <=> beta-Alanine + CO2 (R00489, EC 4.1.1.11). Catalysed by aspartate 1-decarboxylase: ATY39_03910.
5. (R)-Pantoate + beta-Alanine => Pantothenate. ATP + (R)-Pantoate + beta-Alanine <=> AMP + Diphosphate + Pantothenate (R02473, EC 6.3.2.1). Catalysed by pantoate--beta-alanine ligase: ATY39_03905.

[Further reactions]
3-Aminopropanal => beta-Alanine. 3-Aminopropanal + NAD+ + H2O <=> beta-Alanine + NADH + H+ (R00904, EC 1.2.1.3). Catalysed by aldehyde dehydrogenase (NAD+): ATY39_00245, ATY39_00865, ATY39_01215, ATY39_01705, ATY39_05215.
CoA + Apo-[acyl-carrier protein] => Acyl-carrier protein + Adenosine 3',5'-bisphosphate. CoA + Apo-[acyl-carrier protein] <=> Adenosine 3',5'-bisphosphate + Acyl-carrier protein (R01625, EC 2.7.8.7). Catalysed by holo-[acyl-carrier protein] synthase: ATY39_12590.
Pyruvate => (S)-2-Acetolactate. (S)-2-Acetolactate + CO2 <=> 2 Pyruvate (R00226, EC 2.2.1.6). Catalysed by acetolactate synthase I/II/III large subunit: ATY39_14915.
Pantetheine => Pantetheine 4'-phosphate. ATP + Pantetheine <=> ADP + Pantetheine 4'-phosphate (R02971, EC 2.7.1.33). Catalysed by type III pantothenate kinase: ATY39_15470; type II pantothenate kinase: ATY39_08090.
N-((R)-Pantothenoyl)-L-cysteine => (R)-4'-Phosphopantothenoyl-L-cysteine. ATP + N-((R)-Pantothenoyl)-L-cysteine <=> ADP + (R)-4'-Phosphopantothenoyl-L-cysteine (R04391, EC 2.7.1.33). Catalysed by type III pantothenate kinase: ATY39_15470; type II pantothenate kinase: ATY39_08090.

This pathway is Pantothenate and CoA biosynthesis - Rummeliibacillus stabekisii.
KEGG pathway rst00770
Class: Metabolism > Metabolism of cofactors and vitamins

[Modules complete in this genome]
Coenzyme A biosynthesis, pantothenate => CoA (M00120)
